Organism: Digitaria exilis
Source: MapMan bin assignment (PLAZA 5.0)

Alpha (26):
Dexi1B01G0027180, Dexi2A01G0013460, Dexi2A01G0013470, Dexi2A01G0019570, Dexi2A01G0019590, Dexi2A01G0019610, Dexi2B01G0012630, Dexi2B01G0018330, Dexi2B01G0018350, Dexi2B01G0018370, Dexi3A01G0035780, Dexi3B01G0037660, Dexi4A01G0019570, Dexi4B01G0019090, Dexi5A01G0025140, Dexi5A01G0025150, Dexi5B01G0025380, Dexi5B01G0025390, Dexi6A01G0016510, Dexi6A01G0016530, Dexi6B01G0014610, Dexi7A01G0005470, Dexi7A01G0023470, Dexi7B01G0006390, Dexi7B01G0024090,
DexiUA01G0003220

Beta (9):
Dexi2A01G0029220 Dexi2B01G0011620 Dexi2B01G0028090 Dexi9A01G0021310 Dexi9A01G0028610 Dexi9A01G0047540 Dexi9B01G0020800 Dexi9B01G0027500 Dexi9B01G0046880

MapMan bin: Carbohydrate metabolism > starch metabolism > degradation > hydrolysis and phosphorolysis > amylase activities
Identifier: 3.2.3.3.1
Parent bin: Carbohydrate metabolism > starch metabolism > degradation > hydrolysis and phosphorolysis
Child terms with annotated genes: Carbohydrate metabolism > starch metabolism > degradation > hydrolysis and phosphorolysis > amylase activities > alpha amylase (26); Carbohydrate metabolism > starch metabolism > degradation > hydrolysis and phosphorolysis > amylase activities > beta amylase (9)
